Organism: Komagataeibacter melaceti. Proteins placed by automatic annotation (unreviewed entries).

Member: starch synthase (EC 2.4.1.21). Genes: glgA (DY926_11205, A0A371YYY1)
  [(1->4)-alpha-D-glucosyl](n) + ADP-alpha-D-glucose = [(1->4)-alpha-D-glucosyl](n+1) + ADP + H(+) [RHEA:18189]
Other members. Genes: glgB (DY926_11210, A0A371YZ09)

Pathway: glycogen biosynthesis (glycan biosynthesis) in Komagataeibacter melaceti.
